A KEGG organism pathway
Organism: Biomphalaria glabrata (bloodfluke planorb) (Eukaryotes > Animals > other Protostomes > Mollusks)
Genes are placed on KEGG's reference pathway by orthology. The organism may not use every step.
Only part of this genome's gene assignments is listed here.

## Genes
- 106072150: DNA replication licensing factor mcm5-like [K02209; EC 5.6.2.3]
- 106056386: DNA replication licensing factor MCM7 [K02210; EC 5.6.2.3]
- 106069890: DNA replication licensing factor MCM4 [K02212; EC 5.6.2.3]
- 106055700: DNA polymerase alpha subunit A [K02320; EC 2.7.7.7]
- 106055399: DNA polymerase alpha subunit B [K02321]
- 106050560: LOW QUALITY PROTEIN: DNA polymerase epsilon catalytic subunit A-like [K02324; EC 2.7.7.7]
- 106056840: DNA polymerase epsilon subunit 2-like isoform X1 [K02325; EC 2.7.7.7]
- 106062989: DNA polymerase epsilon subunit 3-like [K02326; EC 2.7.7.7]
- 106067113: DNA polymerase epsilon subunit 3-like [K02326; EC 2.7.7.7]
- 106073353: DNA polymerase delta catalytic subunit-like [K02327; EC 2.7.7.7]
- 106058143: DNA polymerase delta subunit 2-like [K02328]
- 106077295: DNA replication licensing factor mcm2-like [K02540; EC 5.6.2.3]
- 106073163: zygotic DNA replication licensing factor mcm3-like [K02541; EC 5.6.2.3]
- 106065678: DNA replication licensing factor MCM6 [K02542; EC 5.6.2.3]
- 106073931: DNA primase small subunit [K02684; EC 2.7.7.102]
- 106074699: DNA primase large subunit [K02685]
- 106072939: single-stranded DNA-binding protein, mitochondrial-like [K03111]
- 106062417: ribonuclease HI [K03469; EC 3.1.26.4]
- 106077606: ribonuclease HII [K03470; EC 3.1.26.4]
- 106066693: DNA polymerase delta subunit 3-like isoform X1 [K03504]
- 106067124: DNA polymerase delta subunit 4-like [K03505]
- 106079169: flap endonuclease 1-like [K04799; EC 3.1.-.-]
- 106057737: proliferating cell nuclear antigen-like [K04802]
- 106077619: replication protein A 70 kDa DNA-binding subunit-like [K07466]
- 106067122: replication protein A 32 kDa subunit-like [K10739]
- 106072880: uncharacterized protein LOC106072880 [K10740]
- 106063863: DNA replication ATP-dependent helicase/nuclease Dna2 [K10742; EC 5.6.2.3, 3.1.-.-]
- 106051792: ribonuclease H2 subunit A [K10743; EC 3.1.26.4]
- 106055676: ribonuclease H2 subunit B [K10744]
- 106073621: ribonuclease H2 subunit C [K10745]
- 106071476: replication factor C subunit 1-like isoform X1 [K10754]
- 106064892: replication factor C subunit 4-like isoform X1 [K10755]
- 106073049: replication factor C subunit 2-like [K10755]
- 106057338: LOW QUALITY PROTEIN: replication factor C subunit 3-like [K10756]
- 106057943: replication factor C subunit 5-like [K10756]
- 106077799: replication factor C subunit 5-like [K10756]

Name of this pathway: DNA replication - Biomphalaria glabrata (bloodfluke planorb)
KEGG pathway bgt03030
Class: Genetic Information Processing > Replication and repair

A complex network of interacting proteins and enzymes is required for DNA replication. Generally, DNA replication follows a multistep enzymatic pathway. At the DNA replication fork, a DNA helicase (DnaB or MCM complex) precedes the DNA synthetic machinery and unwinds the duplex parental DNA in cooperation with the SSB or RPA. On the leading strand, replication occurs continuously in a 5 to 3 direction, whereas on the lagging strand, DNA replication occurs discontinuously by synthesis and joining of short Okazaki fragments. In prokaryotes, the leading strand replication apparatus consists of a DNA polymerase (pol III core), a sliding clamp (beta), and a clamp loader (gamma delta complex). The DNA primase (DnaG) is needed to form RNA primers. Normally, during replication of the lagging-strand DNA template, an RNA primer is removed either by an RNase H or by the 5 to 3 exonuclease activity of DNA pol I, and the DNA ligase joins the Okazaki fragments. In eukaryotes, three DNA polymerases (alpha, delta, and epsilon) have been identified. DNA primase forms a permanent complex with DNA polymerase alpha. PCNA and RFC function as a clamp and a clamp loader. FEN 1 and RNase H1 remove the RNA from the Okazaki fragments and DNA ligase I joins the DNA.
